One subsystem of AGORA2 Phascolarctobacterium succinatutens YIT 12067, a genome-scale metabolic model of Phascolarctobacterium succinatutens YIT 12067, version 2.01: 11 reactions and 8 genes.
Reactions are grouped by the subsystem they have in other AGORA2 strains.

reaction | equation | compartment | EC | gene rule | PMID
dCMP deaminase irreversible | dCMP + H2O + H+ → dUMP + Ammonium | cytoplasm | - | 626939.3.peg.1572 | -
5-Nucleotidase (dUMP) | dUMP + H2O → Deoxyuridine + phosphate | cytoplasm | 3.1.3.5, 3.1.3.89 | 626939.3.peg.1032 and 626939.3.peg.161 | -
NAD dependent dihydoorotic acid dehydrogenase | (S)-dihydroorotate + NAD+ → H+ + NADH + Orotate | cytoplasm | - | 626939.3.293_11.peg or 626939.3.294_10.peg | -
DUTP Diphosphatase | dUTP + H2O → dUMP + H+ + Diphosphate | cytoplasm | 3.6.1.-, 3.6.1.23, 3.6.1.9 | 626939.3.peg.1608 | -
5-Nucleotidase (UMP) | H2O + UMP → phosphate + Uridine | cytoplasm | 3.1.3.5 | 626939.3.peg.1032 and 626939.3.peg.161 | -
Pyrimidine-Nucleoside Phosphorylase (Uracil) | phosphate + Uridine ⇌ alpha-D-Ribose 1-phosphate + uracil | cytoplasm | 2.4.2.2, 2.4.2.3 | 626939.3.peg.1391 | -
5-Nucleotidase (dCMP) | dCMP + H2O → Deoxycytidine + phosphate | cytoplasm | 3.1.3.5, 3.1.3.89 | 626939.3.peg.1032 and 626939.3.peg.161 | -
Deoxycytidine Deaminase | Deoxycytidine + H2O + H+ → Deoxyuridine + Ammonium | cytoplasm | 3.5.4.5 | 626939.3.peg.1466 | -
5-Nucleotidase (CMP) | CMP + H2O → Cytidine + phosphate | cytoplasm | 3.1.3.5, 3.1.3.91 | 626939.3.peg.1032 and 626939.3.peg.161 | -
Cytidine Deaminase | Cytidine + H2O + H+ → Ammonium + Uridine | cytoplasm | 3.5.4.5 | 626939.3.peg.1466 | -
5-Nucleotidase (dTMP) | dTMP + H2O → phosphate + Thymidine | cytoplasm | 3.1.3.35, 3.1.3.5, 3.1.3.89 | 626939.3.peg.1032 and 626939.3.peg.161 | -

Subsystem: Pyrimidine catabolism